Pentose phosphate pathway - Polistes canadensis
KEGG pathway pcf00030
Organism: Polistes canadensis (Eukaryotes > Animals > Insects > Hymenoptera)
Derived from the reference map by orthology, which does not show that the pathway is active here.
Class: Metabolism > Carbohydrate metabolism

[Pentose phosphate pathway (Pentose phosphate cycle) (module M00004, complete in this genome)]
(1) beta-D-Glucose 6-phosphate => D-Glucono-1,5-lactone 6-phosphate. beta-D-Glucose 6-phosphate + NADP+ <=> D-Glucono-1,5-lactone 6-phosphate + NADPH + H+ (R02736, EC 1.1.1.363, 1.1.1.49). Catalysed by glucose-6-phosphate 1-dehydrogenase: Zw (106785976). Alternatively: beta-D-Glucose 6-phosphate + NAD+ <=> D-Glucono-1,5-lactone 6-phosphate + NADH + H+ (R10907, EC 1.1.1.363). Catalysed by glucose-6-phosphate 1-dehydrogenase: Zw.
(2) D-Glucono-1,5-lactone 6-phosphate => 6-Phospho-D-gluconate. D-Glucono-1,5-lactone 6-phosphate + H2O <=> 6-Phospho-D-gluconate (R02035, EC 3.1.1.31). Catalysed by 6-phosphogluconolactonase: Pgls (106786524).
(3) 6-Phospho-D-gluconate => D-Ribulose 5-phosphate. 6-Phospho-D-gluconate + NADP+ <=> D-Ribulose 5-phosphate + CO2 + NADPH + H+ (R01528, EC 1.1.1.44). Catalysed by 6-phosphogluconate dehydrogenase: Pgd (106788842). Alternatively: 6-Phospho-D-gluconate + NAD+ <=> D-Ribulose 5-phosphate + CO2 + NADH + H+ (R10221, EC 1.1.1.343). Catalysed by 6-phosphogluconate dehydrogenase: Pgd.
(4) D-Ribulose 5-phosphate <=> D-Xylulose 5-phosphate (R01529, EC 5.1.3.1). Catalysed by ribulose-phosphate 3-epimerase: Rpe (106784331).
(5) From the product of step 3: D-Ribulose 5-phosphate <=> D-Ribose 5-phosphate. D-Ribose 5-phosphate <=> D-Ribulose 5-phosphate (R01056, EC 5.3.1.6). Catalysed by ribose 5-phosphate isomerase A: Rpi (106784858).
(6) D-Ribose 5-phosphate + D-Xylulose 5-phosphate <=> Sedoheptulose 7-phosphate + D-Glyceraldehyde 3-phosphate. Sedoheptulose 7-phosphate + D-Glyceraldehyde 3-phosphate <=> D-Ribose 5-phosphate + D-Xylulose 5-phosphate (R01641, EC 2.2.1.1). Catalysed by transketolase: 106793285.
(7) Sedoheptulose 7-phosphate + D-Glyceraldehyde 3-phosphate <=> D-Erythrose 4-phosphate + D-Fructose 6-phosphate (R08575, EC 2.2.1.2). Catalysed by transaldolase: Taldo (106786158).
(8) D-Erythrose 4-phosphate + D-Xylulose 5-phosphate <=> D-Fructose 6-phosphate + D-Glyceraldehyde 3-phosphate. D-Fructose 6-phosphate + D-Glyceraldehyde 3-phosphate <=> D-Erythrose 4-phosphate + D-Xylulose 5-phosphate (R01067, EC 2.2.1.1). Catalysed by transketolase: 106793285.
(9) D-Fructose 6-phosphate <=> alpha-D-Glucose 6-phosphate. alpha-D-Glucose 6-phosphate <=> D-Fructose 6-phosphate (R13199, EC 5.3.1.9). Catalysed by glucose-6-phosphate isomerase: Pgi (106790633).
(10) alpha-D-Glucose 6-phosphate <=> beta-D-Glucose 6-phosphate (R02739, EC 5.3.1.9). Catalysed by glucose-6-phosphate isomerase: Pgi.

[Further reactions]
  D-Fructose 6-phosphate => D-Fructose 1,6-bisphosphate. ATP + D-Fructose 6-phosphate <=> ADP + D-Fructose 1,6-bisphosphate (R00756, EC 2.7.1.11). Catalysed by 6-phosphofructokinase 1: Pfk (106789132).
  D-Fructose 1,6-bisphosphate <=> D-Glyceraldehyde 3-phosphate. D-Fructose 1,6-bisphosphate <=> Glycerone phosphate + D-Glyceraldehyde 3-phosphate (R01068, EC 4.1.2.13). Catalysed by fructose-bisphosphate aldolase, class I: 106785748.
  D-Ribose 5-phosphate <=> 5-Phospho-alpha-D-ribose 1-diphosphate. ATP + D-Ribose 5-phosphate <=> AMP + 5-Phospho-alpha-D-ribose 1-diphosphate (R01049, EC 2.7.6.1). Catalysed by ribose-phosphate pyrophosphokinase: Prps (106789030).
  D-Fructose 1,6-bisphosphate => D-Fructose 6-phosphate. D-Fructose 1,6-bisphosphate + H2O <=> D-Fructose 6-phosphate + Orthophosphate (R00762, EC 3.1.3.11). Catalysed by fructose-1,6-bisphosphatase I: fbp (106785228).
  alpha-D-Glucose 6-phosphate <=> beta-D-Fructose 6-phosphate (R02740, EC 5.3.1.9). Catalysed by glucose-6-phosphate isomerase: Pgi.
  D-Glucono-1,5-lactone => D-Gluconic acid. D-Glucono-1,5-lactone + H2O <=> D-Gluconic acid (R01519, EC 3.1.1.17). Catalysed by gluconolactonase: 106789018.
  D-Ribose <=> D-Ribose 5-phosphate. ATP + D-Ribose <=> ADP + D-Ribose 5-phosphate (R01051, EC 2.7.1.15). Catalysed by ribokinase: 106791552.
  alpha-D-Ribose 1-phosphate <=> D-Ribose 5-phosphate (R01057, EC 5.4.2.2, 5.4.2.7). Catalysed by phosphoglucomutase: Pgm1 (106790198); phosphoglucomutase / phosphopentomutase: Pgm2a (106788970).
  2-Deoxy-D-ribose 1-phosphate <=> 2-Deoxy-D-ribose 5-phosphate (R02749, EC 5.4.2.7). Catalysed by phosphoglucomutase / phosphopentomutase: Pgm2a.
  2-Deoxy-D-ribose 5-phosphate <=> D-Glyceraldehyde 3-phosphate. 2-Deoxy-D-ribose 5-phosphate <=> D-Glyceraldehyde 3-phosphate + Acetaldehyde (R01066, EC 4.1.2.4). Catalysed by deoxyribose-phosphate aldolase: Dera (106793240).
  Deoxyribose <=> 2-Deoxy-D-ribose 5-phosphate. 2-Deoxy-D-ribose 5-phosphate + ADP <=> Deoxyribose + ATP (R02750, EC 2.7.1.15). Catalysed by ribokinase: 106791552.

[Modules complete in this genome]
  Pentose phosphate pathway (Pentose phosphate cycle) (M00004)
  PRPP biosynthesis, ribose-5P => PRPP (M00005)
  Pentose phosphate pathway, oxidative phase, glucose-6P => ribulose-5P (M00006)
  Pentose phosphate pathway, non-oxidative phase, fructose-6P => ribose-5P (M00007)
